Organism: Flavivirga rizhaonensis. Proteins placed by automatic annotation (unreviewed entries).

Member: D-alanine--D-alanine ligase (EC 6.3.2.4). Genes: ddl (EM932_16425, A0A4S1DTT8)
  2 D-alanine + ATP = D-alanyl-D-alanine + ADP + phosphate + H(+) [RHEA:11224]
Member: UDP-N-acetylmuramate dehydrogenase (EC 1.3.1.98). Genes: murB (EM932_08005, A0A4V3P4Y6)
  UDP-N-acetyl-alpha-D-muramate + NADP(+) = UDP-N-acetyl-3-O-(1-carboxyvinyl)-alpha-D-glucosamine + NADPH + H(+) [RHEA:12248]
Member: glutamate racemase (EC 5.1.1.3). Genes: murI (EM932_17770, A0A4S1DSD6)
  L-glutamate = D-glutamate [RHEA:12813]
Member: UDP-N-acetylmuramoyl-L-alanine--D-glutamate ligase (EC 6.3.2.9). Genes: murD (EM932_07390, A0A4S1DZS4)
  UDP-N-acetyl-alpha-D-muramoyl-L-alanine + D-glutamate + ATP = UDP-N-acetyl-alpha-D-muramoyl-L-alanyl-D-glutamate + ADP + phosphate + H(+) [RHEA:16429]
Member: UDP-N-acetylglucosamine 1-carboxyvinyltransferase (EC 2.5.1.7). Genes: murA (EM932_01290, A0A4S1E2Y4)
  phosphoenolpyruvate + UDP-N-acetyl-alpha-D-glucosamine = UDP-N-acetyl-3-O-(1-carboxyvinyl)-alpha-D-glucosamine + phosphate [RHEA:18681]
Member: UDP-N-acetylmuramate--L-alanine ligase (EC 6.3.2.8). Genes: murC (EM932_07410, A0A4S1DXX0)
  UDP-N-acetyl-alpha-D-muramate + L-alanine + ATP = UDP-N-acetyl-alpha-D-muramoyl-L-alanine + ADP + phosphate + H(+) [RHEA:23372]
Member: UDP-N-acetylmuramoyl-L-alanyl-D-glutamate--2,6-diaminopimelate ligase (EC 6.3.2.13). Genes: murE (EM932_07380, A0A4S1DY38)
  UDP-N-acetyl-alpha-D-muramoyl-L-alanyl-D-glutamate + meso-2,6-diaminopimelate + ATP = UDP-N-acetyl-alpha-D-muramoyl-L-alanyl-gamma-D-glutamyl-meso-2,6-diaminopimelate + ADP + phosphate + H(+) [RHEA:23676]
Member: peptidoglycan glycosyltransferase (EC 2.4.99.28). Genes: mtgA (EM932_11730, A0A4S1DXG9)
  [GlcNAc-(1->4)-Mur2Ac(oyl-L-Ala-gamma-D-Glu-L-Lys-D-Ala-D-Ala)](n)-di-trans,octa-cis-undecaprenyl diphosphate + beta-D-GlcNAc-(1->4)-Mur2Ac(oyl-L-Ala-gamma-D-Glu-L-Lys-D-Ala-D-Ala)-di-trans,octa-cis-undecaprenyl diphosphate = [GlcNAc-(1->4)-Mur2Ac(oyl-L-Ala-gamma-D-Glu-L-Lys-D-Ala-D-Ala)](n+1)-di-trans,octa-cis-undecaprenyl diphosphate + di-trans,octa-cis-undecaprenyl diphosphate + H(+) [RHEA:23708]
Member: UDP-N-acetylmuramoyl-tripeptide--D-alanyl-D-alanine ligase (EC 6.3.2.10). Genes: murF (EM932_19410, A0A4S1DRF7)
  D-alanyl-D-alanine + UDP-N-acetyl-alpha-D-muramoyl-L-alanyl-gamma-D-glutamyl-meso-2,6-diaminopimelate + ATP = UDP-N-acetyl-alpha-D-muramoyl-L-alanyl-gamma-D-glutamyl-meso-2,6-diaminopimeloyl-D-alanyl-D-alanine + ADP + phosphate + H(+) [RHEA:28374]
Member: phospho-N-acetylmuramoyl-pentapeptide-transferase (EC 2.7.8.13). Genes: mraY (EM932_07385, A0A4S1DY58)
  UDP-N-acetyl-alpha-D-muramoyl-L-alanyl-gamma-D-glutamyl-meso-2,6-diaminopimeloyl-D-alanyl-D-alanine + di-trans,octa-cis-undecaprenyl phosphate = di-trans,octa-cis-undecaprenyl diphospho-N-acetyl-alpha-D-muramoyl-L-alanyl-D-glutamyl-meso-2,6-diaminopimeloyl-D-alanyl-D-alanine + UMP [RHEA:28386]
Member: undecaprenyldiphospho-muramoylpentapeptide beta-N-acetylglucosaminyltransferase (EC 2.4.1.227). Genes: murG (EM932_07405, A0A4S1DY71)
  di-trans,octa-cis-undecaprenyl diphospho-N-acetyl-alpha-D-muramoyl-L-alanyl-D-glutamyl-meso-2,6-diaminopimeloyl-D-alanyl-D-alanine + UDP-N-acetyl-alpha-D-glucosamine = di-trans,octa-cis-undecaprenyl diphospho-[N-acetyl-alpha-D-glucosaminyl-(1->4)]-N-acetyl-alpha-D-muramoyl-L-alanyl-D-glutamyl-meso-2,6-diaminopimeloyl-D-alanyl-D-alanine + UDP + H(+) [RHEA:31227]

Pathway: peptidoglycan biosynthesis (cell wall biogenesis) in Flavivirga rizhaonensis.
